EMBL GEMs Paraburkholderia caryophylli Ballard 720: Putative Transporters
Organism: Paraburkholderia caryophylli Ballard 720
5 reactions and 3 genes.
The model file names no subsystems; reactions are grouped by the subsystem or pathway that their identifiers have in BiGG, VMH, KEGG or MetaCyc, so a group may be only a fragment of its pathway.

1. Cyanate transport via proton symport (CYNTt2)
   Cyanate [extracellular space] + H+ [extracellular space] -> Cyanate [cytosol] + H+ [cytosol]
   Genes: WP_085225431.1

2. D-galactarte transport via proton symport, reversible (GALCTt2r)
   D-Galactarate [extracellular space] + H+ [extracellular space] <-> D-Galactarate [cytosol] + H+ [cytosol]
   Genes: U0034_RS14130

3. D-glucarate transport via proton symport, reversible (GLCRt2r)
   D-Glucarate [extracellular space] + H+ [extracellular space] <-> D-Glucarate [cytosol] + H+ [cytosol]
   Genes: U0034_RS14130

4. 3-hydroxycinnamic acid transport via proton symport, reversible (HCINNMt2r)
   3-hydroxycinnamic acid [extracellular space] + H+ [extracellular space] <-> 3-hydroxycinnamic acid [cytosol] + H+ [cytosol]
   Genes: WP_085229009.1

5. 3-(3-hydroxyphenyl)propionate transport via proton symport, reversible (HPPPNt2r)
   3-(3-hydroxy-phenyl)propionate [extracellular space] + H+ [extracellular space] <-> 3-(3-hydroxy-phenyl)propionate [cytosol] + H+ [cytosol]
   Genes: WP_085229009.1